Carbohydrate-active enzymes of one genome, by CAZy family (locus or protein name [GenBank protein]).
Glycoside Hydrolases (GH) in 11 proteins; GlycosylTransferases (GT) in 27 proteins; Carbohydrate Esterases (CE) in 2 proteins; Carbohydrate-Binding Modules (CBM) in 4 proteins

GH3 (1): ACPT9O_00180 (NagZ) [XRO25615.1]
GH19 (1): ACPT9O_06175 [XRO25012.1]
GH23 (3): ACPT9O_02835 (MltF) [XRO26097.1]; ACPT9O_00580 [XRO25690.1]; ACPT9O_01005 (MltC) [XRO25767.1]
GH24 (1): ACPT9O_05410 [XRO24872.1]
GH31 (1): ACPT9O_04500 [XRO26374.1]
GH77 (1): ACPT9O_06725 (MalQ) [XRO25118.1]
GH102 (1): ACPT9O_03870 (MltA) [XRO26282.1]
GT2 (4): ACPT9O_01675 [XRO25893.1]; ACPT9O_07555 (LsgF) [XRO25262.1]; ACPT9O_07560 (LsgE) [XRO25263.1]; ACPT9O_09070 [XRO25541.1]
GT4 (1): ACPT9O_07570 (LsgC) [XRO25265.1]
GT5 (1): ACPT9O_06745 (GlgA) [XRO25122.1]
GT8 (1): ACPT9O_03100 [XRO26424.1]
GT9 (4): ACPT9O_01995 [XRO25942.1]; ACPT9O_01450 [XRO25849.1]; ACPT9O_03115 [XRO26146.1]; ACPT9O_08600 (WaaF) [XRO25459.1]
GT19 (1): ACPT9O_08815 (LpxB) [XRO25499.1]
GT25 (4): ACPT9O_02005 [XRO25944.1]; ACPT9O_01990 (fragment) [XRO25941.1]; ACPT9O_07565 (LsgD) [XRO25264.1]; ACPT9O_00900 [XRO25751.1]
GT28 (1): ACPT9O_04810 (MurG) [XRO24766.1]
GT30 (1): ACPT9O_01680 (WaaA) [XRO25894.1]
GT35 (1): ACPT9O_06750 [XRO25123.1]
GT42 (1): ACPT9O_02795 [XRO26089.1]
GT51 (3): ACPT9O_02975 [XRO26123.1]; ACPT9O_00570 (MtgA) [XRO25688.1]; ACPT9O_05260 (MrcB) [XRO24847.1]
GT52 (1): ACPT9O_07575 (LsgB) [XRO25266.1]
GT107+GT107 (1): ACPT9O_09040 (fragment) [XRO26458.1]
GT119 (2): ACPT9O_04620 (RodA) [XRO26396.1]; ACPT9O_04805 (FtsW) [XRO24765.1]
CE9 (1): ACPT9O_08285 (NagA) [XRO25398.1]
CE11 (1): ACPT9O_04840 (LpxC) [XRO24772.1]
CBM48+GH13 (2): ACPT9O_06730 (GlgB) [XRO25119.1]; ACPT9O_06735 (GlgX) [XRO25120.1]
CBM50 (1): ACPT9O_01205 (NlpD) [XRO25805.1]
CBM50+CBM50 (1): ACPT9O_04435 [XRO26361.1]

This is Haemophilus sp. HN_Hi23.